A KEGG organism pathway
Organism: Chromobacterium rhizoryzae (Prokaryotes > Bacteria > Betaproteobacteria > Chromobacterium)
Derived from the reference map by orthology, which does not show that the pathway is active here.

[Reaction sequence 1 (genes listed for only part of it)]
1. 5-Phospho-alpha-D-ribose 1-diphosphate <=> 1-(5-Phospho-D-ribosyl)-ATP. 1-(5-Phospho-D-ribosyl)-ATP + Diphosphate <=> ATP + 5-Phospho-alpha-D-ribose 1-diphosphate (R01071, EC 2.4.2.17). Catalysed by ATP phosphoribosyltransferase: D1345_21060; ATP phosphoribosyltransferase regulatory subunit: D1345_16155.
2. 1-(5-Phospho-D-ribosyl)-ATP => Phosphoribosyl-AMP. 1-(5-Phospho-D-ribosyl)-ATP + H2O <=> Phosphoribosyl-AMP + Diphosphate (R04035, EC 3.6.1.31). Catalysed by phosphoribosyl-ATP pyrophosphohydrolase: D1345_21015.
3. Phosphoribosyl-AMP => 5-(5-Phospho-D-ribosylaminoformimino)-1-(5-phosphoribosyl)-imidazole-4-carboxamide. Phosphoribosyl-AMP + H2O <=> 5-(5-Phospho-D-ribosylaminoformimino)-1-(5-phosphoribosyl)-imidazole-4-carboxamide (R04037, EC 3.5.4.19). Catalysed by phosphoribosyl-AMP cyclohydrolase: D1345_21020.
4. 5-(5-Phospho-D-ribosylaminoformimino)-1-(5-phosphoribosyl)-imidazole-4-carboxamide <=> N-(5'-Phospho-D-1'-ribulosylformimino)-5-amino-1-(5''-phospho-D-ribosyl)-4-imidazolecarboxamide (R04640, EC 5.3.1.16). Catalysed by phosphoribosylformimino-5-aminoimidazole carboxamide ribotide isomerase: hisA (D1345_21030).
5. N-(5'-Phospho-D-1'-ribulosylformimino)-5-amino-1-(5''-phospho-D-ribosyl)-4-imidazolecarboxamide => D-erythro-1-(Imidazol-4-yl)glycerol 3-phosphate. N-(5'-Phospho-D-1'-ribulosylformimino)-5-amino-1-(5''-phospho-D-ribosyl)-4-imidazolecarboxamide + L-Glutamine <=> D-erythro-1-(Imidazol-4-yl)glycerol 3-phosphate + 1-(5'-Phosphoribosyl)-5-amino-4-imidazolecarboxamide + L-Glutamate (R04558, EC 4.3.2.10). Catalysed by imidazole glycerol-phosphate synthase subunit HisF: hisF (D1345_21025), hisF (D1345_23635); imidazole glycerol-phosphate synthase subunit HisH: hisH (D1345_21035), hisH (D1345_23630).
6. D-erythro-1-(Imidazol-4-yl)glycerol 3-phosphate => 3-(Imidazol-4-yl)-2-oxopropyl phosphate. D-erythro-1-(Imidazol-4-yl)glycerol 3-phosphate <=> 3-(Imidazol-4-yl)-2-oxopropyl phosphate + H2O (R03457, EC 4.2.1.19). Catalysed by imidazoleglycerol-phosphate dehydratase: hisB (D1345_21040).
7. 3-(Imidazol-4-yl)-2-oxopropyl phosphate <=> L-Histidinol phosphate. L-Histidinol phosphate + 2-Oxoglutarate <=> 3-(Imidazol-4-yl)-2-oxopropyl phosphate + L-Glutamate (R03243, EC 2.6.1.9). Catalysed by histidinol-phosphate aminotransferase: D1345_21045, D1345_21800.
8. L-Histidinol phosphate => L-Histidinol. Reaction R03013. No gene is listed for this step.
9. L-Histidinol => L-Histidinal. L-Histidinol + NAD+ <=> L-Histidinal + NADH + H+ (R03012, EC 1.1.1.23). Catalysed by histidinol dehydrogenase: hisD (D1345_21055).
10. L-Histidinal => L-Histidine. L-Histidinal + H2O + NAD+ <=> L-Histidine + NADH + H+ (R01163, EC 1.1.1.23). Catalysed by histidinol dehydrogenase: hisD.

[Reaction sequence 2 (genes listed for only part of it)]
1. L-Histidine => Urocanate. L-Histidine <=> Urocanate + Ammonia (R01168, EC 4.3.1.3). Catalysed by histidine ammonia-lyase: hutH (D1345_22440).
2. Urocanate => 4-Imidazolone-5-propanoate. 4-Imidazolone-5-propanoate <=> Urocanate + H2O (R02914, EC 4.2.1.49). Catalysed by urocanate hydratase: D1345_22455.
3. 4-Imidazolone-5-propanoate => N-Formimino-L-glutamate. 4-Imidazolone-5-propanoate + H2O <=> N-Formimino-L-glutamate (R02288, EC 3.5.2.7). Catalysed by imidazolonepropionase: D1345_22465.
4. N-Formimino-L-glutamate => N-Formyl-L-glutamate. Reaction R02286. No gene is listed for this step.
5. N-Formyl-L-glutamate => L-Glutamate. Reaction R00525. No gene is listed for this step.
Alternative to steps 4-5: N-Formimino-L-glutamate => L-Glutamate. N-Formimino-L-glutamate + H2O <=> L-Glutamate + Formamide (R02285, EC 3.5.3.8). Catalysed by formiminoglutamase: D1345_14340, D1345_22460.

[Further reactions]
L-Histidine => Histamine. L-Histidine <=> Histamine + CO2 (R01167, EC 4.1.1.22). Catalysed by histidine decarboxylase: D1345_00055.

Name of this pathway: Histidine metabolism - Chromobacterium rhizoryzae
KEGG pathway crz00340
Class: Metabolism > Amino acid metabolism

[Modules complete in this genome]
Histidine biosynthesis, PRPP => histidine (M00026)
Histidine degradation, histidine => N-formiminoglutamate => glutamate (M00045)
